Receptor: CG32225
Organism: Drosophila melanogaster

Ligands in cell-cell communication lists:
- BthD (Selenoprotein BthD): listed by FlyPhoneDB2; other; low rank; prediction
- CG1299: listed by FlyPhoneDB2; other; low rank; prediction
- CG15537: listed by FlyPhoneDB2; other; low rank; prediction
- Vm32E (Vitelline membrane protein Vm32E): listed by FlyPhoneDB2; other; low rank; prediction
- upd2: listed by FlyPhoneDB2; other; low rank; prediction